Fructose and mannose metabolism in Variovorax paradoxus H108
Subsystem of AGORA2 Variovorax paradoxus H108, a genome-scale metabolic model of Variovorax paradoxus H108, version 2.01. It holds 10 reactions and 11 genes.

- D-Fructose 1-phosphate <-> Dihydroxyacetone phosphate + D-Glyceraldehyde in the cytosol. D-Fructose 1-Phosphate D-Glyceraldehyde-3-Phosphate-Lyase (EC 4.1.2.13), encoded by APR47_RS24470.
- D-Mannitol 1-phosphate + NAD+ <-> D-Fructose 6-phosphate + H+ + NADH in the cytosol. mannitol-1-phosphate 5-dehydrogenase (EC 1.1.1.17), no gene assigned.
- D-Fructose 6-phosphate + phosphate -> Acetyl phosphate + D-Erythrose 4-phosphate + H2O in the cytosol. D-Fructose-6-phosphate D-erythrose-4-phosphate-lyase (EC 4.1.2.22), encoded by APR47_RS00830 or APR47_RS19280 or APR47_RS00450.
- D-Mannose 6-phosphate <-> D-Fructose 6-phosphate in the cytosol. Mannose-6-Phosphate Isomerase (EC 5.3.1.8), encoded by APR47_RS30730.
- GDP + H+ + D-Mannose 1-phosphate -> GDP-alpha-D-mannose(2-) + phosphate in the cytosol. Mannose-1-Phosphate Guanylyltransferase (GDP) (EC 2.7.7.22), encoded by APR47_RS07145.
- GDP-alpha-D-mannose(2-) -> GDP-4-dehydro-6-deoxy-alpha-D-mannose(2-) + H2O in the cytosol. GDP-D-Mannose Dehydratase (EC 4.2.1.47), encoded by APR47_RS07180.
- GDP-4-dehydro-6-deoxy-alpha-D-mannose(2-) + H+ + NADPH -> GDP-L-fucose(2-) + NADP+ in the cytosol. GDP-L-Fucose Synthase (EC 1.1.1.271), encoded by APR47_RS07165.
- D-Mannose 1-phosphate <-> D-Mannose 6-phosphate in the cytosol. Phosphomannomutase (EC 5.4.2.8), encoded by APR47_RS13650.
- NAD+ + D-glucitol -> D-Fructose + H+ + NADH in the cytosol. D-Sorbitol Dehydrogenase (D-Fructose Producing) (EC 1.1.1.14, 1.1.1.15), encoded by APR47_RS29835.
- ATP + D-Fructose -> ADP + D-Fructose 6-phosphate + H+ in the cytosol. Hexokinase (D-Fructose:ATP) (EC 2.7.1.1, 2.7.1.4), encoded by APR47_RS29825.